DNA replication in Aerococcus urinaehominis

Class: Genetic information processing. Proteins placed by automatic annotation (unreviewed entries).

Member: ribonucleoside-diphosphate reductase (EC 1.17.4.1). Genes: AWM75_03650 (A0A0X8FKT4), AWM75_03655 (A0A0X8FMG5)
  a 2'-deoxyribonucleoside 5'-diphosphate + [thioredoxin]-disulfide + H2O = a ribonucleoside 5'-diphosphate + [thioredoxin]-dithiol [RHEA:23252]
